Stachyose biosynthesis

Organism: Daucus carota
Source: Plant Reactome R-DCA-1119417; GO: stachyose biosynthetic process (GO:0033532)

Inferred computationally, by protein orthology, from the curated rice pathway; names of forms and residue numbers follow that pathway's proteins.

Parent pathway: Carbohydrate metabolism

Steps in order:

1. Galactinol--sucrose galactosyltransferase
galactinol + Suc => myo-inositol + raffinose
Compartment: cytosol
Catalyst: LOC108211357, galactinol-sucrose galactosyltransferase activity (EC 2.4.1.82)
Where:
  galactinol = alpha-D-galactosyl-(1->3)-1D-myo-inositol
  Suc = sucrose
Next: step 2

2. stachyose synthase
galactinol + raffinose => myo-inositol + stachyose
Compartment: cytosol
Catalyst: Homologues of stachyose synthetase (LOC_Os07g10840), hydrolase activity, hydrolyzing O-glycosyl compounds (EC 3.2.1)
Where:
  Homologues of stachyose synthetase (LOC_Os07g10840) = any of LOC108227400, LOC108218427

Members (3): LOC108211357, LOC108218427, LOC108227400